CTP biosynthesis via de novo pathway in Campylobacter hominis ATCC BAA-381

Class: Pyrimidine metabolism. Proteins placed by automatic annotation (unreviewed entries).

Sub-pathway: CTP from UDP
Step 2 of 2: CTP synthase (glutamine hydrolyzing) (EC 6.3.4.2). Genes: pyrG (CHAB381_0134, A7HZQ6)
  UTP + L-glutamine + ATP + H2O = CTP + L-glutamate + ADP + phosphate + 2 H(+) [RHEA:26426]
  UTP + NH4(+) + ATP = CTP + ADP + phosphate + 2 H(+) [RHEA:16597]
  L-glutamine + H2O = L-glutamate + NH4(+) [RHEA:15889]
